Serine biosynthesis in Candidatus Gracilibacteria bacterium HOT-871

Genome GCA_002761215.1 (Other_Bacteria); 1 of 4 orthologous groups present.

- GlyA, Glycine/serine hydroxymethyltransferase (COG0112; EC 2.1.2.1): BKN14_03865 (ATU05557.1, 411 aa)
Not found in this genome: SerA (COG0111), SerC (COG1932), SerB (COG0560)
